A KEGG organism pathway
Organism: Edwardsiella piscicida EIB202 (Prokaryotes > Bacteria > Enterobacteria > Edwardsiella)
Projected from a reference pathway through KEGG orthologs, so not all of it need apply to this organism.

[Reaction sequence 1]
1) Pyruvate => (S)-2-Acetolactate. (S)-2-Acetolactate + CO2 <=> 2 Pyruvate (R00226, EC 2.2.1.6). Catalysed by acetolactate synthase I/II/III large subunit: ilvG (ETAE_0088), ilvI (ETAE_0625); acetolactate synthase I/III small subunit: ilvH (ETAE_0626); acetolactate synthase II small subunit: ilvM (ETAE_0089).
2) (S)-2-Acetolactate <=> 3-Hydroxy-3-methyl-2-oxobutanoic acid (R05071, EC 1.1.1.86). Catalysed by ketol-acid reductoisomerase: ilvC (ETAE_0094).
3) 3-Hydroxy-3-methyl-2-oxobutanoic acid <=> (R)-2,3-Dihydroxy-3-methylbutanoate. (R)-2,3-Dihydroxy-3-methylbutanoate + NADP+ <=> 3-Hydroxy-3-methyl-2-oxobutanoic acid + NADPH + H+ (R04440, EC 1.1.1.86). Catalysed by ketol-acid reductoisomerase: ilvC.
  Alternative to steps 2-3: (S)-2-Acetolactate => (R)-2,3-Dihydroxy-3-methylbutanoate. (R)-2,3-Dihydroxy-3-methylbutanoate + NADP+ <=> (S)-2-Acetolactate + NADPH + H+ (R04439, EC 1.1.1.86). Catalysed by ketol-acid reductoisomerase: ilvC.
4) (R)-2,3-Dihydroxy-3-methylbutanoate => 3-Methyl-2-oxobutanoic acid. (R)-2,3-Dihydroxy-3-methylbutanoate <=> 3-Methyl-2-oxobutanoic acid + H2O (R04441, EC 4.2.1.9). Catalysed by dihydroxy-acid dehydratase: ilvD (ETAE_0091).
5) 3-Methyl-2-oxobutanoic acid => L-Valine. L-Valine + 2-Oxoglutarate <=> 3-Methyl-2-oxobutanoic acid + L-Glutamate (R01214, EC 2.6.1.42). Catalysed by branched-chain amino acid aminotransferase: ilvE (ETAE_0090).
6) New starting compound: 2-Oxobutanoate => (S)-2-Aceto-2-hydroxybutanoate. Pyruvate + 2-Oxobutanoate <=> (S)-2-Aceto-2-hydroxybutanoate + CO2 (R08648, EC 2.2.1.6). Catalysed by acetolactate synthase I/II/III large subunit: ilvG, ilvI; acetolactate synthase I/III small subunit: ilvH; acetolactate synthase II small subunit: ilvM.
7) (S)-2-Aceto-2-hydroxybutanoate <=> (R)-3-Hydroxy-3-methyl-2-oxopentanoate (R05069, EC 1.1.1.86). Catalysed by ketol-acid reductoisomerase: ilvC.
8) (R)-3-Hydroxy-3-methyl-2-oxopentanoate <=> (R)-2,3-Dihydroxy-3-methylpentanoate. (R)-2,3-Dihydroxy-3-methylpentanoate + NADP+ <=> (R)-3-Hydroxy-3-methyl-2-oxopentanoate + NADPH + H+ (R05068, EC 1.1.1.86). Catalysed by ketol-acid reductoisomerase: ilvC.
9) (R)-2,3-Dihydroxy-3-methylpentanoate => (S)-3-Methyl-2-oxopentanoic acid. (R)-2,3-Dihydroxy-3-methylpentanoate <=> (S)-3-Methyl-2-oxopentanoic acid + H2O (R05070, EC 4.2.1.9). Catalysed by dihydroxy-acid dehydratase: ilvD.
10) (S)-3-Methyl-2-oxopentanoic acid => L-Isoleucine. L-Isoleucine + 2-Oxoglutarate <=> (S)-3-Methyl-2-oxopentanoic acid + L-Glutamate (R02199, EC 2.6.1.42). Catalysed by branched-chain amino acid aminotransferase: ilvE.

[Reaction sequence 2]
1) 3-Methyl-2-oxobutanoic acid + Acetyl-CoA => alpha-Isopropylmalate. alpha-Isopropylmalate + CoA <=> Acetyl-CoA + 3-Methyl-2-oxobutanoic acid + H2O (R01213, EC 2.3.3.13). Catalysed by 2-isopropylmalate synthase: leuA (ETAE_0621).
2) alpha-Isopropylmalate <=> (2R,3S)-3-Isopropylmalate. alpha-Isopropylmalate <=> 2-Isopropylmaleate + H2O (R03968, EC 4.2.1.33). Catalysed by 3-isopropylmalate/(R)-2-methylmalate dehydratase large subunit: leuC (ETAE_0619), ETAE_2033; 3-isopropylmalate/(R)-2-methylmalate dehydratase small subunit: leuD1 (ETAE_0618), leuD2 (ETAE_1982), ETAE_2034. Then: (2R,3S)-3-Isopropylmalate <=> 2-Isopropylmaleate + H2O (R04001, EC 4.2.1.33). Catalysed by 3-isopropylmalate/(R)-2-methylmalate dehydratase large subunit: leuC, ETAE_2033; 3-isopropylmalate/(R)-2-methylmalate dehydratase small subunit: leuD1, leuD2, ETAE_2034.
3) (2R,3S)-3-Isopropylmalate => 4-Methyl-2-oxopentanoate. (2R,3S)-3-Isopropylmalate + NAD+ <=> (2S)-2-Isopropyl-3-oxosuccinate + NADH + H+ (R04426, EC 1.1.1.85). Catalysed by 3-isopropylmalate dehydrogenase: leuB (ETAE_0620). Then: 4-Methyl-2-oxopentanoate + CO2 <=> (2S)-2-Isopropyl-3-oxosuccinate (R01652). Non-enzymatic.

[Reaction sequence 3 (genes listed for only part of it)]
1) Pyruvate => (R)-2-Methylmalate. Reaction R07399. No gene is listed for this step.
2) (R)-2-Methylmalate => 2-Methylmaleate. (R)-2-Methylmalate <=> 2-Methylmaleate + H2O (R03896, EC 4.2.1.35). Catalysed by 3-isopropylmalate/(R)-2-methylmalate dehydratase large subunit: leuC, ETAE_2033; 3-isopropylmalate/(R)-2-methylmalate dehydratase small subunit: leuD1, leuD2, ETAE_2034.
3) 2-Methylmaleate => D-erythro-3-Methylmalate. 2-Methylmaleate + H2O <=> D-erythro-3-Methylmalate (R03898, EC 4.2.1.35). Catalysed by 3-isopropylmalate/(R)-2-methylmalate dehydratase large subunit: leuC, ETAE_2033; 3-isopropylmalate/(R)-2-methylmalate dehydratase small subunit: leuD1, leuD2, ETAE_2034.
4) D-erythro-3-Methylmalate => 2-Oxobutanoate. 2-Oxobutanoate + CO2 + NADH + H+ <=> D-erythro-3-Methylmalate + NAD+ (R00994, EC 1.1.1.85). Catalysed by 3-isopropylmalate dehydrogenase: leuB.

[Further reactions]
  L-Threonine => 2-Oxobutanoate. L-Threonine <=> 2-Oxobutanoate + Ammonia (R00996, EC 4.3.1.19). Catalysed by threonine dehydratase: ilvA (ETAE_0092), tdcB (ETAE_0894).
  3-Methyl-2-oxobutanoic acid <=> L-Valine. L-Valine + Pyruvate <=> 3-Methyl-2-oxobutanoic acid + L-Alanine (R01215, EC 2.6.1.66). Catalysed by valine--pyruvate aminotransferase: avtA (ETAE_0010); alanine-synthesizing transaminase: ETAE_2391.
  L-Leucine <=> 4-Methyl-2-oxopentanoate. L-Leucine + 2-Oxoglutarate <=> 4-Methyl-2-oxopentanoate + L-Glutamate (R01090, EC 2.6.1.42). Catalysed by branched-chain amino acid aminotransferase: ilvE.

[Compounds on the reference map, across all species]
Pyruvate; Acetyl-CoA; 2-Oxobutanoate; L-Leucine; 3-Methyl-2-oxobutanoic acid; L-Valine; L-Threonine; 4-Methyl-2-oxopentanoate; L-Isoleucine; (S)-3-Methyl-2-oxopentanoic acid; 2-Methylmaleate; alpha-Isopropylmalate; (R)-2-Methylmalate; 2-Isopropylmaleate; 3-Hydroxy-3-methyl-2-oxobutanoic acid; (2S)-2-Isopropyl-3-oxosuccinate; (R)-2,3-Dihydroxy-3-methylbutanoate; (2R,3S)-3-Isopropylmalate; (S)-2-Aceto-2-hydroxybutanoate; (R)-2,3-Dihydroxy-3-methylpentanoate; (S)-2-Acetolactate; D-erythro-3-Methylmalate; (R)-3-Hydroxy-3-methyl-2-oxopentanoate

Name of this pathway: Valine, leucine and isoleucine biosynthesis - Edwardsiella piscicida EIB202
KEGG pathway etr00290
Class: Metabolism > Amino acid metabolism

[Modules complete in this genome]
  Valine/isoleucine biosynthesis, pyruvate => valine / 2-oxobutanoate => isoleucine (M00019)
  Isoleucine biosynthesis, threonine => 2-oxobutanoate => isoleucine (M00570)
  Leucine biosynthesis, 2-oxoisovalerate => 2-oxoisocaproate (M00432)

[Related pathways]
  Glycine, serine and threonine metabolism; Valine, leucine and isoleucine degradation; Pyruvate metabolism
